Pyruvate oxidation in Methanopyrus kandleri AV19

Genome GCF_000007185.1 (Euryarchaeota); 4 of 10 orthologous groups present.

- PorA, Pyruvate:ferredoxin oxidoreductase or related 2-oxoacid:ferredoxin oxidoreductase, alpha subunit (COG0674; EC 1.2.7.1): MK_RS00455 (WP_011018454.1, 383 aa), MK_RS03880 (WP_011019097.1, 372 aa)
  2 oxidized [2Fe-2S]-[ferredoxin] + pyruvate + CoA = 2 reduced [2Fe-2S]-[ferredoxin] + acetyl-CoA + CO2 + H(+)
- PorB, Pyruvate:ferredoxin oxidoreductase or related 2-oxoacid:ferredoxin oxidoreductase, beta subunit (COG1013; EC 1.2.7.1): MK_RS00460 (WP_011018455.1, 296 aa), MK_RS03885 (WP_226988676.1, 268 aa)
  2 oxidized [2Fe-2S]-[ferredoxin] + pyruvate + CoA = 2 reduced [2Fe-2S]-[ferredoxin] + acetyl-CoA + CO2 + H(+)
- PorG, Pyruvate:ferredoxin oxidoreductase or related 2-oxoacid:ferredoxin oxidoreductase, gamma subunit (COG1014; EC 1.2.7.1): MK_RS00445 (WP_011018452.1, 183 aa), MK_RS03890 (WP_011019099.1, 176 aa)
  2 oxidized [2Fe-2S]-[ferredoxin] + pyruvate + CoA = 2 reduced [2Fe-2S]-[ferredoxin] + acetyl-CoA + CO2 + H(+)
- PorD, Pyruvate:ferredoxin oxidoreductase or related 2-oxoacid:ferredoxin oxidoreductase, delta subunit (COG1144; EC 1.2.7.1): MK_RS00450 (WP_011018453.1, 89 aa)
  2 oxidized [2Fe-2S]-[ferredoxin] + pyruvate + CoA = 2 reduced [2Fe-2S]-[ferredoxin] + acetyl-CoA + CO2 + H(+)
Not found in this genome: AcoB (COG0022), AceF (COG0508), AcoA (COG1071), PflD (COG1882), AceE (COG2609), PDC1 (COG3961)
